Organism: Vaccinium macrocarpon
Source: MapMan bin assignment (PLAZA 5.0)

Genes assigned to this bin (1):
- vmacro10420

MapMan bin: Secondary metabolism > phenolics > flavonoid biosynthesis > polyketide/acetate pathway > hydroxyacyl-CoA dehydrogenase (HCD)
Identifier: 9.2.2.1.2
Parent bin: Secondary metabolism > phenolics > flavonoid biosynthesis > polyketide/acetate pathway
